Cell wall organisation > lignin > monolignol conjugation and polymerization > p-coumaroyl-CoA:monolignol transferase (PMT)
Cenchrus purpureus, MapMan bin assignment (PLAZA 5.0)

Identifier: 21.6.2.1
Parent bin: Cell wall organisation > lignin > monolignol conjugation and polymerization

Genes assigned to this bin (4):
- GWHGAORA039468
- GWHGAORA037862
- GWHGAORA002888
- GWHGAORA042079
